Vesicle trafficking > post-Golgi trafficking > vesicle tethering > RAB5-RAB7-dependent pathway > MON1-CCZ1 RAB7 nucleotide exchange factor complex
Capsicum annuum, MapMan bin assignment (PLAZA 5.0)

Identifier: 22.3.4.5.5
Parent bin: Vesicle trafficking > post-Golgi trafficking > vesicle tethering > RAB5-RAB7-dependent pathway
Child terms with annotated genes: Vesicle trafficking > post-Golgi trafficking > vesicle tethering > RAB5-RAB7-dependent pathway > MON1-CCZ1 RAB7 nucleotide exchange factor complex > component MON1/SAND (2); Vesicle trafficking > post-Golgi trafficking > vesicle tethering > RAB5-RAB7-dependent pathway > MON1-CCZ1 RAB7 nucleotide exchange factor complex > component CCZ1 (1)

Vesicle trafficking > post-Golgi trafficking > vesicle tethering > RAB5-RAB7-dependent pathway > MON1-CCZ1 RAB7 nucleotide exchange factor complex > component MON1/SAND (2):
CAN.G479.67, CAN.G479.68

Vesicle trafficking > post-Golgi trafficking > vesicle tethering > RAB5-RAB7-dependent pathway > MON1-CCZ1 RAB7 nucleotide exchange factor complex > component CCZ1 (1):
- CAN.G1206.2
